One subsystem of EMBL GEMs Lactobacillus aquaticus DSM 21051, a genome-scale metabolic model of Lactobacillus aquaticus DSM 21051: 29 reactions and 11 genes.
The model file names no subsystems; reactions are grouped by the subsystem or pathway that their identifiers have in BiGG, VMH, KEGG or MetaCyc, so a group may be only a fragment of its pathway.

1. Acyl-CoA dehydrogenase (tetradecanoyl-CoA), EC 1.3.99.3
   FAD + Tetradecanoyl-CoA (n-C14:0CoA) <-> FADH2 + Trans-Tetradec-2-enoyl-CoA  (cytosol)

2. 3-hydroxyacyl-CoA dehydratase (3-hydroxytetradecanoyl-CoA), EC 4.2.1.74
   (S)-3-Hydroxytetradecanoyl-CoA <-> H2O + Trans-Tetradec-2-enoyl-CoA  (cytosol)

3. 3-cis-2-trans-enoyl-CoA isomerase, EC 5.3.3.8
   Hexadecenoyl-CoA (n-C16:1CoA) <-> Trans-Hexadec-2-enoyl-CoA  (cytosol)
   Genes: WP_057875430.1

4. 3-hydroxyacyl-CoA dehydratase (3-hydroxyhexadecanoyl-CoA), EC 4.2.1.74
   (S)-3-Hydroxyhexadecanoyl-CoA <-> H2O + Trans-Hexadec-2-enoyl-CoA  (cytosol)

5. 3-cis-2-trans-enoyl-CoA isomerase, EC 5.3.3.8
   Octadecenoyl-CoA (n-C18:1CoA) <-> Trans-Octadec-2-enoyl-CoA  (cytosol)
   Genes: WP_057875430.1

6. 3-hydroxyacyl-CoA dehydratase (3-hydroxyoctadecanoyl-CoA), EC 4.2.1.134
   (S)-3-Hydroxyoctadecanoyl-CoA <-> H2O + Trans-Octadec-2-enoyl-CoA  (cytosol)

7. 3-hydroxyacyl-CoA dehydratase (3-hydroxybutanoyl-CoA), EC 4.2.1.55
   (S)-3-Hydroxybutanoyl-CoA <-> Crotonoyl-CoA + H2O  (cytosol)

8. 3-hydroxyacyl-CoA dehydrogenase (acetoacetyl-CoA), EC 1.1.1.35
   (S)-3-Hydroxybutanoyl-CoA + NAD+ -> Acetoacetyl-CoA + H+ + NADH  (cytosol)
   Genes: WP_057875430.1

9. Acetyl-CoA C-acetyltransferase, EC 2.3.1.9
   2 Acetyl-CoA <-> Acetoacetyl-CoA + CoA  (cytosol)
   Genes: WP_057875765.1

10. 3-hydroxyacyl-CoA dehydrogenase (3-oxotetradecanoyl-CoA), EC 1.1.1.35
   (S)-3-Hydroxytetradecanoyl-CoA + NAD+ -> 3-Oxotetradecanoyl-CoA + H+ + NADH  (cytosol)
   Genes: WP_057875430.1

11. 3-hydroxyacyl-CoA dehydrogenase (3-oxohexadecanoyl-CoA), EC 1.1.1.35
   (S)-3-Hydroxyhexadecanoyl-CoA + NAD+ -> 3-Oxohexadecanoyl-CoA + H+ + NADH  (cytosol)
   Genes: WP_057875430.1

12. Acetyl-CoA C-acyltransferase (tetradecanoyl-CoA) (r), EC 2.3.1.9
   Acetyl-CoA + Tetradecanoyl-CoA (n-C14:0CoA) <-> 3-Oxohexadecanoyl-CoA + CoA  (cytosol)

13. 3-hydroxyacyl-CoA dehydrogenase (3-oxooctadecanoyl-CoA), EC 1.1.1.35
   (S)-3-Hydroxyoctadecanoyl-CoA + NAD+ -> 3-Oxooctadecanoyl-CoA + H+ + NADH  (cytosol)
   Genes: WP_057875430.1

14. Acetyl-CoA acyltransferase (hexadecanoyl-CoA), (r)
   3-Oxooctadecanoyl-CoA + CoA <-> Acetyl-CoA + Palmitoyl-CoA (n-C16:0CoA)  (cytosol)

15. Acetyl-CoA C-acyltransferase (butanoyl-CoA) (r), EC 2.3.1.9
   Acetyl-CoA + Butanoyl-CoA <-> 3-Oxohexanoyl-CoA + CoA  (cytosol)

16. 3-hydroxyacyl-CoA dehydrogenase (3-oxohexanoyl-CoA), EC 1.1.1.35
   3-Oxohexanoyl-CoA + H+ + NADH <-> (S)-3-Hydroxyhexanoyl-CoA + NAD+  (cytosol)

17. 3-hydroxyacyl-CoA dehydrogenase (3-oxohexanoyl-CoA), EC 1.1.1.35
   (S)-3-Hydroxyhexanoyl-CoA + NAD+ -> 3-Oxohexanoyl-CoA + H+ + NADH  (cytosol)
   Genes: WP_057875430.1

18. Acetyl-CoA carboxylase, EC 6.4.1.2
   Acetyl-CoA + ATP + Bicarbonate -> ADP + H+ + Malonyl-CoA + Phosphate  (cytosol)
   Genes: WP_057876250.1 and WP_057876251.1 and WP_057876252.1 and WP_057876254.1

19. Malonyl-CoA-ACP transacylase, EC 2.3.1.86
   Acyl carrier protein + Malonyl-CoA <-> CoA + Malonyl-[acyl-carrier protein]  (cytosol)
   Genes: WP_057876257.1 or (WP_057875869.1 and WP_057876257.1)

20. Beta-ketoacyl-ACP synthase, EC 2.3.1.86
   Acetyl-ACP + H+ + Malonyl-[acyl-carrier protein] -> Acyl carrier protein + Acetoacetyl-ACP + CO2  (cytosol)
   Genes: WP_057876255.1 or WP_057876259.1 or WP_057876438.1

21. Acetyl-CoA ACP transacylase, EC 2.3.1.86
   Acyl carrier protein + Acetyl-CoA <-> Acetyl-ACP + CoA  (cytosol)
   Genes: WP_057876259.1 or WP_057876438.1 or (WP_057875869.1 and WP_057876259.1)

22. Beta-ketoacyl-ACP synthase (2), EC 2.3.1.180
   Acetyl-CoA + H+ + Malonyl-[acyl-carrier protein] -> Acetoacetyl-ACP + CO2 + CoA  (cytosol)
   Genes: WP_057876259.1 or WP_057876438.1

23. Malonyl-ACP decarboxylase, EC 4.1.1.87
   H+ + Malonyl-[acyl-carrier protein] -> Acetyl-ACP + CO2  (cytosol)
   Genes: WP_057876259.1 or WP_057876438.1

24. 3-hydroxyacyl-CoA dehydrogenase (3-oxooctanoyl-CoA), EC 1.1.1.35
   3-Oxooctanoyl-CoA + H+ + NADH <-> (S)-3-Hydroxyoctanoyl-CoA + NAD+  (cytosol)

25. 3-hydroxyacyl-CoA dehydrogenase (3-oxooctanoyl-CoA), EC 1.1.1.35
   (S)-3-Hydroxyoctanoyl-CoA + NAD+ -> 3-Oxooctanoyl-CoA + H+ + NADH  (cytosol)
   Genes: WP_057875430.1

26. 3-hydroxyacyl-CoA dehydrogenase (3-oxodecanoyl-CoA), EC 1.1.1.35
   3-Oxodecanoyl-CoA + H+ + NADH <-> (S)-3-Hydroxydecanoyl-CoA + NAD+  (cytosol)

27. 3-hydroxyacyl-CoA dehydrogenase (3-oxodecanoyl-CoA), EC 1.1.1.35
   (S)-3-Hydroxydecanoyl-CoA + NAD+ -> 3-Oxodecanoyl-CoA + H+ + NADH  (cytosol)
   Genes: WP_057875430.1

28. 3-hydroxyacyl-CoA dehydrogenase (3-oxododecanoyl-CoA), EC 1.1.1.35
   3-Oxododecanoyl-CoA + H+ + NADH <-> (S)-3-Hydroxydodecanoyl-CoA + NAD+  (cytosol)

29. 3-hydroxyacyl-CoA dehydrogenase (3-oxododecanoyl-CoA), EC 1.1.1.35
   (S)-3-Hydroxydodecanoyl-CoA + NAD+ -> 3-Oxododecanoyl-CoA + H+ + NADH  (cytosol)
   Genes: WP_057875430.1

Genes: WP_057875765.1, WP_057876250.1, WP_057876251.1, WP_057876252.1, WP_057876254.1, WP_057876259.1, WP_057876438.1, WP_057875869.1, WP_057875430.1, WP_057876255.1, WP_057876257.1

Subsystem: Membrane Lipid Metabolism